CMP-3-deoxy-D-manno-octulosonate biosynthesis in Flavobacterium hydrophilum

Class: Nucleotide-sugar biosynthesis. Proteins placed by automatic annotation (unreviewed entries).

Sub-pathway: CMP-3-deoxy-D-manno-octulosonate from 3-deoxy-D-manno-octulosonate and CTP
Step 1 of 1: 3-deoxy-manno-octulosonate cytidylyltransferase (EC 2.7.7.38). Genes: kdsB (DMB68_03935, A0A2V4C8Q2)
  3-deoxy-alpha-D-manno-oct-2-ulosonate + CTP = CMP-3-deoxy-beta-D-manno-octulosonate + diphosphate [RHEA:23448]
